One subsystem of EMBL GEMs Criblamydia sequanensis CRIB 18, a genome-scale metabolic model of Criblamydia sequanensis CRIB 18: 3 reactions and 2 genes.
The model file names no subsystems; reactions are grouped by the subsystem or pathway that their identifiers have in BiGG, VMH, KEGG or MetaCyc, so a group may be only a fragment of its pathway.

1. Murein polymerizing transglycosylase
   2 Undecaprenyl-diphospho-N-acetylmuramoyl-(N-acetylglucosamine)-L-ala-D-glu-meso-2,6-diaminopimeloyl-D-ala-D-ala [cytosol] => 2 H+ [cytosol] + 2 Undecaprenyl diphosphate [cytosol] + Two linked disacharide pentapeptide murein units (uncrosslinked, middle of chain) [periplasm]
   Genes: WP_041018224.1

2. Murein D,D-carboxypeptidase (murein5p5p) (periplasm), EC 3.4.16.4
   H2O + Two linked disacharide pentapeptide murein units (uncrosslinked, middle of chain) => D-Alanine + Two linked disacharide pentapeptide and tetrapeptide murein units (uncrosslinked, middle of chain)  (periplasm)
   Genes: WP_041018814.1

3. Murein D,D-carboxypeptidase (murein5p4p) (periplasm), EC 3.4.16.4
   H2O + Two linked disacharide pentapeptide and tetrapeptide murein units (uncrosslinked, middle of chain) => D-Alanine + Two linked disacharide tetrapeptide murein units (uncrosslinked, middle of chain)  (periplasm)
   Genes: WP_041018814.1

Genes: WP_041018814.1, WP_041018224.1

Subsystem: Murein Biosynthesis